# D-Amino acid metabolism - Marixanthomonas sp. SCSIO 43207
KEGG pathway marx00470
Organism: Marixanthomonas sp. SCSIO 43207 (Prokaryotes > Bacteria > Bacteroidota > Marixanthomonas)
Genes are placed on KEGG's reference pathway by orthology. The organism may not use every step.
Class: Metabolism > Metabolism of other amino acids

[Reactions]
* D-Alanine => D-Alanyl-D-alanine. ATP + 2 D-Alanine <=> ADP + Orthophosphate + D-Alanyl-D-alanine (R01150, EC 6.3.2.4). Catalysed by D-alanine-D-alanine ligase: INR76_01045.
* D-Glutamine => D-Glutamate. D-Glutamine + H2O <=> D-Glutamate + Ammonia (R01579, EC 3.5.1.2). Catalysed by glutaminase: INR76_11195.
* D-Glutamate => UDP-N-acetylmuramoyl-L-alanyl-D-glutamate. ATP + UDP-N-acetylmuramoyl-L-alanine + D-Glutamate <=> ADP + Orthophosphate + UDP-N-acetylmuramoyl-L-alanyl-D-glutamate (R02783, EC 6.3.2.9). Catalysed by UDP-N-acetylmuramoylalanine--D-glutamate ligase: murD (INR76_01585).
* L-Glutamate <=> D-Glutamate (R00260, EC 5.1.1.3). Catalysed by glutamate racemase: murI (INR76_02460).
* LL-2,6-Diaminoheptanedioate <=> meso-2,6-Diaminoheptanedioate (R02735, EC 5.1.1.7). Catalysed by diaminopimelate epimerase: INR76_00045.
* meso-2,6-Diaminoheptanedioate => L-Lysine. meso-2,6-Diaminoheptanedioate <=> L-Lysine + CO2 (R00451, EC 4.1.1.20). Catalysed by diaminopimelate decarboxylase: lysA (INR76_09970).
